Organism: Mus musculus (translated from human by orthology)

Regulation collected from pathway and interaction resources:
Hdac3 (Histone deacetylase 3) inhibits [this gene product] [BioGRID, HINT, HPRD, SIGNOR, SPIKE; PMID 17925399, 18940814, 18542060, 19279113, 9346952, 11486036, 16189514]
Ep300 (Histone acetyltransferase p300) activates [this gene product] [BioGRID, DIP, HINT, HPRD, Lit-BM-17, Wang; PMID 9199306, 11486036, 18542060, 19279113, 7758944, 17510411]
Hdac2 inhibits [this gene product] [BioGRID, HINT, HPRD, SIGNOR, SPIKE; PMID 19139378, 9016636, 9346952, 11486036, 8917507]
Aurka (Aurora kinase A) acts on [this gene product] [PhosphoSite, RLIMS-P, Sparser; PMID 28855673, 23226345, 33451333]
Hdac1 (Histone deacetylase 1) inhibits [this gene product] [BioGRID, SIGNOR; PMID 11940654, 18634613, 11486036]
Plk1 (Serine/threonine-protein kinase PLK1) activates [this gene product] [PhosphoSite, RLIMS-P, SIGNOR, Sparser, iPTMnet; PMID 21253604, 22248053, 23226345]
Abl1 (Tyrosine-protein kinase ABL1) acts on [this gene product] [PhosphoSite; PMID 26198631, 29807053]
Csnk2a1 (Casein kinase II subunit alpha) activates [this gene product] [HPRD, PhosphoSite, SIGNOR, iPTMnet, phosphoELM; PMID 22184066, 23226345]
Myc (Myc proto-oncogene protein) inhibits [this gene product] [HINT, HPRD, InnateDB, Lit-BM-17, SIGNOR; PMID 15805285, 8266081]
Rb1 (Retinoblastoma-associated protein) inhibits [this gene product] [SPIKE; PMID 11118439, 12588874]
Smurf2 (E3 ubiquitin-protein ligase SMURF2) inhibits [this gene product] [BioGRID, SIGNOR; PMID 34267179, 24803334]
Aurkb (Aurora kinase B) activates [this gene product] [HPRD, PhosphoSite, RLIMS-P, SIGNOR, iPTMnet, phosphoELM; PMID 23226345]
Lyn (Tyrosine-protein kinase Lyn) inhibits [this gene product] [PhosphoSite, SIGNOR, iPTMnet; PMID 26198631]
Mtor (Serine/threonine-protein kinase mTOR) acts on [this gene product] [REACH, Sparser, Wang; PMID 22482732]
Nfe2l2 (Nuclear factor erythroid 2-related factor 2) acts on [this gene product] [InnateDB, NRF2ome; PMID 20309604]
Src (Proto-oncogene tyrosine-protein kinase Src) inhibits [this gene product] [SIGNOR; PMID 26198631]
Yes1 (Tyrosine-protein kinase Yes) inhibits [this gene product] [SIGNOR; PMID 26198631]
Signalling regulators without a cited paper, each activates [this gene product]: Crebbp, Kat2b [Wang]
Signalling regulators without a cited paper, each inhibits [this gene product]: Phb1 [Wang]
Nfkb1 (Nuclear factor NF-kappa-B p105 subunit) activates (majority of sources) or inhibits [this gene product] [ExTRI, NTNU.Curated, TFactS, TRRUST, DoRothEA confidence D; PMID 16784892, 17438126]
Rela (Transcription factor p65) activates (majority of sources) or inhibits [this gene product] [ExTRI, NTNU.Curated, TFactS, TRRUST, DoRothEA confidence D; PMID 16784892, 17438126]
E2f1 (Transcription factor E2F1) represses transcription of [this gene product] [ExTRI, NTNU.Curated, TFactS, DoRothEA confidence D; PMID 16918502]
Ep300 (Histone acetyltransferase p300) induces transcription of [this gene product] [TRRUST; PMID 11486036]
Esrrg (Estrogen-related receptor gamma) induces transcription of [this gene product] [ExTRI, NTNU.Curated; PMID 19721712]
Foxp3 (Forkhead box protein P3) regulates transcription of [this gene product] [HTRIdb; PMID 20554955]
Hdac5 induces transcription of [this gene product] [TRRUST; PMID 18632988]
Kat2b (Histone acetyltransferase KAT2B) induces transcription of [this gene product] [TRRUST; PMID 11486036]
Sp1 induces transcription of [this gene product] [ReMap, TRRUST, DoRothEA confidence A; PMID 22553354]
Sp3 (Transcription factor Sp3) induces transcription of [this gene product] [TRRUST, DoRothEA confidence D; PMID 22553354]
Sp4 induces transcription of [this gene product] [ReMap, TRRUST, DoRothEA confidence A; PMID 22553354]
Tbx21 (T-box transcription factor TBX21) induces transcription of [this gene product] [TRRUST, DoRothEA confidence D; PMID 21272048]
[this gene product] ([this gene product]) represses transcription of [this gene product] [ExTRI, NTNU.Curated, ReMap, DoRothEA confidence D; PMID 19712462]
Phosphorylation at Tyr8 by Lyn [PhosphoSite, SIGNOR; PMID 26198631]
Phosphorylation at Thr39 by Plk1 [PhosphoSite, RLIMS-P, SIGNOR, Sparser; PMID 21253604, 22248053, 23226345]
Phosphorylation at Ser120 by Csnk2a2 [SIGNOR; PMID 23226345]; Csnk2a1 [HPRD, PhosphoSite, SIGNOR, phosphoELM; PMID 23226345]
Phosphorylation at Ser180 by Aurkb [RLIMS-P, SIGNOR; PMID 23226345]
Phosphorylation at Ser184 by Aurkb [HPRD, PhosphoSite, RLIMS-P, SIGNOR, phosphoELM; PMID 23226345]
Phosphorylation at Tyr254 by Lyn [PhosphoSite, SIGNOR; PMID 26198631]; Abl1 [PhosphoSite]
Phosphorylation at Ser365 by Aurka [PhosphoSite, Sparser; PMID 28855673, 33451333]
Phosphorylation at Tyr383 by Lyn [PhosphoSite, SIGNOR; PMID 26198631]
Binding partners, no direction known: Actl6a [HINT, IntAct; PMID 18026119, 35271311]; Arrb1 [IntAct, Lit-BM-17, SPIKE; PMID 19879840]; Bap1 [SPIKE; PMID 20805357]; E2f2 [HPRD, SPIKE, Wang; PMID 12411495, 16189514]; E2f3 [HPRD, Wang; PMID 12411495]; Eed [HINT, HPRD, Lit-BM-17; PMID 11158321, 14610174]; Fkbp1a [HPRD, SPIKE; PMID 7541038, 16189514]; Fkbp3 [HPRD, SPIKE; PMID 11532945, 16189514]; Hcfc1 [SPIKE; PMID 20805357]; Ino80 [HINT, IntAct; PMID 18026119, 33961781, 35271311]; Lhx4 [HuRI, IntAct; PMID 32296183]; Mdm2 [HINT, Wang; PMID 15210108, 22659184]; Ruvbl1 [HINT, IntAct; PMID 18026119, 24990942, 33961781, 35271311]; Ruvbl2 [HINT, IntAct; PMID 18026119, 24990942, 33961781, 35271311]; Rybp [HINT, HPRD, Lit-BM-17, SPIKE, Wang; PMID 10369680, 11953439, 16189514]; Sap30 [HPRD, Lit-BM-17; PMID 12788099]; Sp1 [BioGRID, DIP, HPRD; PMID 21335086, 8327494, 9278494]; Srebf1 [HPRD, SPIKE; PMID 10224053, 16713569]; Yaf2 [DOMINO, HPRD, Lit-BM-17, SPIKE; PMID 9016636]

Target: Yy1
Identifier: Q00899
Protein name: Transcriptional repressor protein YY1